Organism: Chlamydomonas reinhardtii
Source: MapMan bin assignment (PLAZA 5.0)

Genes assigned to this bin (1):
- CHLRE_03g158150v5 (uncharacterized protein)

MapMan bin: RNA processing > pre-mRNA splicing > U2-type-intron-specific major spliceosome > U2 small nuclear ribonucleoprotein particle (snRNP) > snRNP-associated protein (SR140)
Identifier: 16.2.1.2.10
Parent bin: RNA processing > pre-mRNA splicing > U2-type-intron-specific major spliceosome > U2 small nuclear ribonucleoprotein particle (snRNP)
